A KEGG organism pathway
Organism: Vespa crabro (European hornet) (Eukaryotes > Animals > Insects > Hymenoptera)
Genes are placed on KEGG's reference pathway by orthology. The organism may not use every step.

Genes:
  Ogg1 (124432194): N-glycosylase/DNA lyase isoform X1 [K03660; EC 3.2.2.-, 4.2.99.18]
  Nthl1 (124428039): endonuclease III-like protein 1 [K10773; EC 3.2.2.-, 4.2.99.18]
  Smug (124431214): single-strand selective monofunctional uracil DNA glycosylase [K10800; EC 3.2.2.-]
  124433185: DNA-3-methyladenine glycosylase-like isoform X1 [K03652; EC 3.2.2.21]
  124426590: G/T mismatch-specific thymine DNA glycosylase-like [K20813; EC 3.2.2.29]
  Tdg (124428104): uncharacterized protein LOC124428104 [K20813; EC 3.2.2.29]
  Rrp1 (124427973): exodeoxyribonuclease [K10771; EC 3.1.11.2]
  PNKP (124426652): uncharacterized protein F21D5.5 isoform X1 [K08073; EC 3.1.3.32, 2.7.1.78]
  gkt (124423507): probable tyrosyl-DNA phosphodiesterase isoform X1 [K10862; EC 3.1.4.-]
  124424984: DNA polymerase beta-like [K02330; EC 2.7.7.7, 4.2.99.-]
  124421860: high mobility group protein DSP1-like [K10802]
  Parp1 (124432461): poly [ADP-ribose] polymerase [K24070; EC 2.4.2.30]
  124424619: poly(ADP-ribose) glycohydrolase isoform X1 [K07759; EC 3.2.1.143]
  124424752: uncharacterized protein LOC124424752 isoform X1 [K07759; EC 3.2.1.143]
  Aptx (124421989): aprataxin [K10863; EC 3.6.1.70, 3.6.1.71, 3.6.1.72]
  XRCC1 (124432278): DNA repair protein XRCC1 [K10803]
  tam (124423617): DNA polymerase subunit gamma-1, mitochondrial isoform X1 [K02332; EC 2.7.7.7]
  DNApol-gamma35 (124430616): DNA polymerase subunit gamma-2, mitochondrial isoform X1 [K02333]
  DNAlig3 (124424452): DNA ligase 3 isoform X1 [K10776; EC 6.5.1.1]
  DNApol-delta (124428389): DNA polymerase delta catalytic subunit isoform X1 [K02327; EC 2.7.7.7]
  124423739: DNA polymerase delta subunit 2-like isoform X1 [K02328]
  124424493: DNA polymerase delta subunit 2-like isoform X1 [K02328]
  124430848: DNA polymerase delta subunit 3-like [K03504]
  DNApol-epsilon255 (124425346): DNA polymerase epsilon catalytic subunit 1 isoform X1 [K02324; EC 2.7.7.7]
  DNApol-epsilon58 (124425685): DNA polymerase epsilon subunit 2 isoform X1 [K02325; EC 2.7.7.7]
  Chrac-14 (124425183): DNA polymerase epsilon subunit 3 [K02326; EC 2.7.7.7]
  PolE4 (124424034): DNA polymerase epsilon subunit 4 [K03506; EC 2.7.7.7]
  PCNA (124429307): proliferating cell nuclear antigen [K04802]
  Gnf1 (124432447): replication factor [K10754]

The pathway described above: Base excision repair - Vespa crabro (European hornet)
KEGG pathway vcrb03410
Class: Genetic Information Processing > Replication and repair

Base excision repair (BER) is the predominant DNA damage repair pathway for the processing of small base lesions, derived from oxidation and alkylation damages. BER is normally defined as DNA repair initiated by lesion-specific DNA glycosylases and completed by either of the two sub-pathways: short-patch BER where only one nucleotide is replaced and long-patch BER where 2-13 nucleotides are replaced. Each sub-pathway of BER relies on the formation of protein complexes that assemble at the site of the DNA lesion and facilitate repair in a coordinated fashion. This process of complex formation appears to provide an increase in specificity and efficiency to the BER pathway, thereby facilitating the maintenance of genome integrity by preventing the accumulation of highly toxic repair intermediates.
